Glycine cleavage in Nitrosococcus halophilus Nc 4

Genome GCF_000024725.1 (Gammaproteobacteria); 5 of 5 orthologous groups present.

- GcvP1, Glycine cleavage system protein P (pyridoxal-binding), N-terminal domain (COG0403; EC 1.4.4.2): NHAL_RS05420 (WP_013032165.1, 452 aa)
- GcvP2, Glycine cleavage system protein P (pyridoxal-binding), C-terminal domain (COG1003; EC 1.4.4.2): NHAL_RS17850 (WP_013034550.1, 484 aa)
- GcvT, Glycine cleavage system protein T (aminomethyltransferase) (COG0404; EC 2.1.2.10): NHAL_RS16930 (WP_013034362.1, 979 aa), NHAL_RS19100 (WP_013034797.1, 371 aa)
- GcvH, Glycine cleavage system protein H (lipoate-binding) (COG0509): NHAL_RS05415 (WP_013032164.1, 130 aa)
- Lpd, Dihydrolipoyl dehydrogenase (COG1249; EC 1.8.1.4): NHAL_RS00520 (WP_013031217.1, 477 aa), NHAL_RS13490 (WP_013033706.1, 897 aa), NHAL_RS14060 (WP_013033817.1, 472 aa), NHAL_RS14250 (WP_013033853.1, 719 aa), NHAL_RS14265 (WP_049780664.1, 212 aa), NHAL_RS14275 (WP_049780665.1, 273 aa), NHAL_RS14290 (WP_013033858.1, 469 aa), NHAL_RS15390 (WP_013034072.1, 449 aa)
